Urea cycle in Celeribacter persicus

Class: Nitrogen metabolism. Proteins placed by automatic annotation (unreviewed entries).

Sub-pathway: L-ornithine and urea from L-arginine
Step 1 of 1: arginase (EC 3.5.3.1). Genes: C8N42_10245 (A0A2T5HU61)
  L-arginine + H2O = urea + L-ornithine [RHEA:20569]
